Organism: Mus musculus (translated from human by orthology)
Evidence: text mining, prediction, high-throughput screens or automatic expansion of pathway diagrams; not curated as such by hand

Text-mined or predicted regulation:
1. Transcription factors without a cited paper, each regulates transcription of [this gene product]: Cebpa, Ctcf, E2f1, Esr1, Ets1, Fos, Foxa1, Gata2, Gata3, Mitf, Prdm14, Sox2, Stat1, Tal1, Tfap2c, Tp53 [PAZAR, DoRothEA confidence D]

Target: Trac
Identifier: P01849
Protein name: T-cell receptor alpha chain constant